Thiamine diphosphate biosynthesis in Cloacibacillus porcorum

Class: Cofactor biosynthesis. Proteins placed by automatic annotation (unreviewed entries).

Sub-pathway: 4-methyl-5-(2-phosphoethyl)-thiazole from 5-(2-hydroxyethyl)-4-methylthiazole
Step 1 of 1: hydroxyethylthiazole kinase (EC 2.7.1.50). Genes: BED41_10855 (A0A1B2I6C5)
  5-(2-hydroxyethyl)-4-methylthiazole + ATP = 4-methyl-5-(2-phosphooxyethyl)-thiazole + ADP + H(+) [RHEA:24212]

Sub-pathway: thiamine phosphate from 4-amino-2-methyl-5-diphosphomethylpyrimidine and 4-methyl-5-(2-phosphoethyl)-thiazole
Step 1 of 1: thiamine phosphate synthase (EC 2.5.1.3). Genes: thiE (BED41_10860, A0A1B2I6E9)
  2-[(2R,5Z)-2-carboxy-4-methylthiazol-5(2H)-ylidene]ethyl phosphate + 4-amino-2-methyl-5-(diphosphooxymethyl)pyrimidine + 2 H(+) = thiamine phosphate + CO2 + diphosphate [RHEA:47844]
  4-methyl-5-(2-phosphooxyethyl)-thiazole + 4-amino-2-methyl-5-(diphosphooxymethyl)pyrimidine + H(+) = thiamine phosphate + diphosphate [RHEA:22328]
  2-(2-carboxy-4-methylthiazol-5-yl)ethyl phosphate + 4-amino-2-methyl-5-(diphosphooxymethyl)pyrimidine + 2 H(+) = thiamine phosphate + CO2 + diphosphate [RHEA:47848]

Not placed at a step:
Member: phosphomethylpyrimidine synthase (EC 4.1.99.17). Genes: thiC (BED41_13130, A0A1B2I7K0)
  5-amino-1-(5-phospho-beta-D-ribosyl)imidazole + S-adenosyl-L-methionine = 4-amino-2-methyl-5-(phosphooxymethyl)pyrimidine + CO + 5'-deoxyadenosine + formate + L-methionine + 3 H(+) [RHEA:24840]
